Selective autophagy

Organism: Canis familiaris
Source: Reactome R-CFA-9663891; GO: macroautophagy (GO:0016236)

Inferred computationally, by protein orthology, from the curated human pathway; names of forms and residue numbers follow that pathway's proteins.

PMID: 28399394

Part of: Macroautophagy
Child pathways:
- Pexophagy
- Mitophagy
- Aggrephagy

Members (sub-pathways included) (53): A0A8I3NUE4, A0A8I3PFZ3, A0A8I3PGB2, ARL13B, ATG9A, ATM, CETN1, CFTR, CSNK2A1, CSNK2A2, CSNK2B, DYNC1H1, DYNC1I1, DYNC1I2, DYNC1LI1, DYNC1LI2, DYNLL1, DYNLL2, FUNDC1, HDAC6, IFT88, LOC119877539, MFN1, MFN2, MTERF3, NBR1, OPTN, PARK7, PCNT, PEX5, PINK1, PRKN, PXMP2, RPS27A, SQSTM1, SRC, TBK1, TOMM20, TOMM22, TOMM40, TOMM6, TOMM7, TOMM70, UBA52, UBE2D2, UBE2D3, UBE2L3, UBE2V1, ULK1, USP30, VDAC1, VDAC2, VDAC3